Organism: Populus trichocarpa
Source: PlantRegMap
Method: promoter scan with the factor's binding motif, no further support

Genes with the motif in their promoter (169):
Potri.011G010700, Potri.016G050400, Potri.019G049500, Potri.007G014000, Potri.012G075300, Potri.018G144800, Potri.013G028800, Potri.009G163700, Potri.001G151400, Potri.001G064600, Potri.003G158800, Potri.008G016000, Potri.017G029000, Potri.014G071700, Potri.008G072700, Potri.009G015600, Potri.004G233400, Potri.011G032200, Potri.006G106600, Potri.015G046700, Potri.006G177000, Potri.004G004900, Potri.006G095300, Potri.003G140600, Potri.008G167600,
Potri.001G444200, Potri.019G030400, Potri.017G125600, Potri.012G133900, Potri.015G145900, Potri.002G161000, Potri.001G065400, Potri.004G182800, Potri.016G039500, Potri.010G199900, Potri.006G172600, Potri.001G242100, Potri.005G051500, Potri.005G257300, Potri.013G161600, Potri.016G051800, Potri.011G104700, Potri.010G205600, Potri.008G201800, Potri.001G296100, Potri.002G219200, Potri.016G038500, Potri.005G054300, Potri.008G182800, Potri.001G268500,
Potri.001G256200, Potri.016G031700, Potri.018G120200, Potri.016G079400, Potri.012G069900, Potri.003G089800, Potri.015G035600, Potri.006G148500, Potri.007G088800, Potri.014G172700, Potri.001G034900, Potri.010G152400, Potri.004G074100, Potri.005G199300, Potri.009G159900, Potri.007G064800, Potri.T161800, Potri.017G050300, Potri.003G170400, Potri.006G016200, Potri.003G098100, Potri.012G072600, Potri.013G143700, Potri.002G035300, Potri.002G055200,
Potri.010G153200, Potri.003G067800, Potri.018G150500, Potri.002G225400, Potri.018G148000, Potri.006G221300, Potri.003G146800, Potri.008G121400, Potri.013G017000, Potri.001G379400, Potri.014G179800, Potri.T114300, Potri.007G139000, Potri.010G230500, Potri.009G029000, Potri.002G194700, Potri.008G152400, Potri.006G249200, Potri.019G019100, Potri.004G141700, Potri.005G044600, Potri.005G202900, Potri.006G121300, Potri.015G111600, Potri.006G006000,
Potri.003G202800, Potri.015G079900, Potri.001G106100, Potri.004G206800, Potri.007G012000, Potri.015G122200, Potri.T101800, Potri.015G107400, Potri.010G154600, Potri.017G075400, Potri.009G034500, Potri.T094800, Potri.010G254700, Potri.015G083300, Potri.T173900, Potri.002G071000, Potri.016G139200, Potri.018G116100, Potri.015G003900, Potri.012G056000, Potri.013G100000, Potri.008G001300, Potri.008G152500, Potri.007G085800, Potri.T080100,
Potri.002G081100, Potri.006G127400, Potri.003G090100, Potri.002G222100, Potri.016G042600, Potri.003G171200, Potri.001G187700, Potri.001G178400, Potri.003G148100, Potri.015G085700, Potri.001G064100, Potri.013G057900, Potri.013G161500, Potri.018G032200, Potri.002G121200, Potri.019G114700, Potri.001G041400, Potri.T153300, Potri.004G061600, Potri.002G132200, Potri.016G101700, Potri.019G025100, Potri.018G006900, Potri.007G098800, Potri.008G147100,
Potri.005G224300, Potri.003G104700, Potri.004G104500, Potri.012G063900, Potri.014G162800, Potri.008G203700, Potri.014G119100, Potri.008G061500, Potri.010G156500, Potri.010G135600, Potri.005G199200, Potri.005G095200, Potri.019G043700, Potri.010G144100, Potri.007G082100, Potri.001G072800, Potri.019G128800, Potri.006G212700, Potri.T180600

Regulon: Potri.010G167500 targets
